A KEGG organism pathway
Organism: Marinobacter metalliresistant (Prokaryotes > Bacteria > other Gammaproteobacteria > Marinobacter)
Derived from the reference map by orthology, which does not show that the pathway is active here.

Reaction sequence 1:
1. Pantothenate => D-4'-Phosphopantothenate. ATP + Pantothenate <=> ADP + D-4'-Phosphopantothenate (R03018, EC 2.7.1.33). Catalysed by type III pantothenate kinase: NLK58_16115.
2. D-4'-Phosphopantothenate => (R)-4'-Phosphopantothenoyl-L-cysteine. CTP + D-4'-Phosphopantothenate + L-Cysteine <=> CMP + Diphosphate + (R)-4'-Phosphopantothenoyl-L-cysteine (R04231, EC 6.3.2.5). Catalysed by phosphopantothenoylcysteine decarboxylase / phosphopantothenate---cysteine ligase: coaBC (NLK58_11205).
3. (R)-4'-Phosphopantothenoyl-L-cysteine => Pantetheine 4'-phosphate. (R)-4'-Phosphopantothenoyl-L-cysteine <=> Pantetheine 4'-phosphate + CO2 (R03269, EC 4.1.1.36). Catalysed by phosphopantothenoylcysteine decarboxylase / phosphopantothenate---cysteine ligase: coaBC.
4. Pantetheine 4'-phosphate <=> Dephospho-CoA. ATP + Pantetheine 4'-phosphate <=> Diphosphate + Dephospho-CoA (R03035, EC 2.7.7.3). Catalysed by pantetheine-phosphate adenylyltransferase: coaD (NLK58_11260).
5. Dephospho-CoA => CoA. ATP + Dephospho-CoA <=> ADP + CoA (R00130, EC 2.7.1.24). Catalysed by dephospho-CoA kinase: coaE (NLK58_06440).

Reaction sequence 2 (genes listed for only part of it):
1. L-Valine <=> 3-Methyl-2-oxobutanoic acid. L-Valine + 2-Oxoglutarate <=> 3-Methyl-2-oxobutanoic acid + L-Glutamate (R01214, EC 2.6.1.42). Catalysed by branched-chain amino acid aminotransferase: NLK58_16555.
2. 3-Methyl-2-oxobutanoic acid => 2-Dehydropantoate. 5,10-Methylenetetrahydrofolate + 3-Methyl-2-oxobutanoic acid + H2O <=> Tetrahydrofolate + 2-Dehydropantoate (R01226, EC 2.1.2.11). Catalysed by 3-methyl-2-oxobutanoate hydroxymethyltransferase: panB (NLK58_15940).
3. 2-Dehydropantoate <=> (R)-Pantoate. (R)-Pantoate + NADP+ <=> 2-Dehydropantoate + NADPH + H+ (R02472, EC 1.1.1.169). Catalysed by 2-dehydropantoate 2-reductase: NLK58_00345.
4. New starting compound: L-Aspartate => beta-Alanine. Reaction R00489. No gene is listed for this step.
5. (R)-Pantoate + beta-Alanine => Pantothenate. ATP + (R)-Pantoate + beta-Alanine <=> AMP + Diphosphate + Pantothenate (R02473, EC 6.3.2.1). Catalysed by pantoate--beta-alanine ligase: panC (NLK58_15935).

Further reactions:
  3-Aminopropanal => beta-Alanine. 3-Aminopropanal + NAD+ + H2O <=> beta-Alanine + NADH + H+ (R00904, EC 1.2.1.3). Catalysed by aldehyde dehydrogenase (NAD+): NLK58_14480.
  Pantetheine 4'-phosphate <=> Dephospho-CoA. Dephospho-CoA + H2O <=> Pantetheine 4'-phosphate + AMP (R03036, EC 3.6.1.9). Catalysed by nucleoside triphosphate diphosphatase: mazG (NLK58_18525).
  CoA + Apo-[acyl-carrier protein] => Acyl-carrier protein + Adenosine 3',5'-bisphosphate. CoA + Apo-[acyl-carrier protein] <=> Adenosine 3',5'-bisphosphate + Acyl-carrier protein (R01625, EC 2.7.8.-). Catalysed by 4'-phosphopantetheinyl transferase: NLK58_12230.
  Acyl-carrier protein => Pantetheine 4'-phosphate + Apo-[acyl-carrier protein]. Acyl-carrier protein + H2O <=> Pantetheine 4'-phosphate + Apo-[acyl-carrier protein] (R01623, EC 3.1.4.14). Catalysed by acyl carrier protein phosphodiesterase: NLK58_02445.
  Pyruvate => (S)-2-Acetolactate. (S)-2-Acetolactate + CO2 <=> 2 Pyruvate (R00226, EC 2.2.1.6). Catalysed by acetolactate synthase I/II/III large subunit: NLK58_10330, NLK58_17530, NLK58_19240; acetolactate synthase I/III small subunit: ilvN (NLK58_17535); acetolactate synthase II small subunit: NLK58_19385.
  (S)-2-Acetolactate => (R)-2,3-Dihydroxy-3-methylbutanoate. (R)-2,3-Dihydroxy-3-methylbutanoate + NADP+ <=> (S)-2-Acetolactate + NADPH + H+ (R04439, EC 1.1.1.86). Catalysed by ketol-acid reductoisomerase: ilvC (NLK58_17540).
  (R)-2,3-Dihydroxy-3-methylbutanoate => 3-Methyl-2-oxobutanoic acid. (R)-2,3-Dihydroxy-3-methylbutanoate <=> 3-Methyl-2-oxobutanoic acid + H2O (R04441, EC 4.2.1.9). Catalysed by dihydroxy-acid dehydratase: ilvD (NLK58_11400), ilvD (NLK58_17855).
  Pantetheine => Pantetheine 4'-phosphate. ATP + Pantetheine <=> ADP + Pantetheine 4'-phosphate (R02971, EC 2.7.1.33). Catalysed by type III pantothenate kinase: NLK58_16115.
  N-((R)-Pantothenoyl)-L-cysteine => (R)-4'-Phosphopantothenoyl-L-cysteine. ATP + N-((R)-Pantothenoyl)-L-cysteine <=> ADP + (R)-4'-Phosphopantothenoyl-L-cysteine (R04391, EC 2.7.1.33). Catalysed by type III pantothenate kinase: NLK58_16115.

The pathway described above: Pantothenate and CoA biosynthesis - Marinobacter metalliresistant
KEGG pathway mmee00770
Class: Metabolism > Metabolism of cofactors and vitamins

Modules complete in this genome:
  Valine/isoleucine biosynthesis, pyruvate => valine / 2-oxobutanoate => isoleucine (M00019)
  Coenzyme A biosynthesis, pantothenate => CoA (M00120)
